One subsystem of Gut microbiome atlas model msp_1279, a genome-scale metabolic model of unclassified Ruminococcaceae (metagenomic species pangenome msp_1279): 141 reactions.
The model file names no subsystems; reactions are grouped by the subsystem or pathway that their identifiers have in BiGG, VMH, KEGG or MetaCyc, so a group may be only a fragment of its pathway.

1. t_Cl
   Cl- [boundary] <=> Cl- [cytosol]

2. t_Sulfate
   Sulfate [boundary] <=> Sulfate [cytosol]

3. t_Cu2+
   Cu2+ [boundary] <=> Cu2+ [cytosol]

4. t_Mg
   Mg [boundary] <=> Mg [cytosol]

5. t_Ca2+
   Ca2+ [boundary] <=> Ca2+ [cytosol]

6. t_NH3
   NH3 [boundary] <=> NH3 [cytosol]

7. t_H2O
   H2O [boundary] <=> H2O [cytosol]

8. t_Biomass
   Biomass [boundary] <=> Biomass [cytosol]

9. t_Butyrate
   Butyrate [boundary] <=> Butyrate [cytosol]

10. t_D-Lactate
   D-Lactate [boundary] <=> D-Lactate [cytosol]

11. t_Ethanol
   Ethanol [boundary] <=> Ethanol [cytosol]

12. t_Formate
   Formate [boundary] <=> Formate [cytosol]

13. t_H2
   H2 [boundary] <=> H2 [cytosol]

14. t_L-Lactate
   L-Lactate [boundary] <=> L-Lactate [cytosol]

15. t_Nitrite
   Nitrite [boundary] <=> Nitrite [cytosol]

16. t_Phosphate
   Phosphate [boundary] <=> Phosphate [cytosol]

17. t_Propionate
   Propionate [boundary] <=> Propionate [cytosol]

18. t_O2
   O2 [boundary] <=> O2 [cytosol]

19. t_D-Glucose
   D-Glucose [boundary] <=> D-Glucose [cytosol]

20. t_CO2
   CO2 [boundary] <=> CO2 [cytosol]

21. t_Acetate
   Acetate [boundary] <=> Acetate [cytosol]

22. t_Succinate
   Succinate [boundary] <=> Succinate [cytosol]

23. t_(S,S)-2,3-Butanediol
   (S,S)-2,3-Butanediol [boundary] <=> (S,S)-2,3-Butanediol [cytosol]

24. t_H2S
   H2S [boundary] <=> H2S [cytosol]

25. t_Fe2
   Fe2+ [boundary] <=> Fe2+ [cytosol]

26. t_fe3
   fe3 [boundary] <=> fe3 [cytosol]

27. t_Acetaldehyde
   Acetaldehyde [boundary] <=> Acetaldehyde [cytosol]

28. t_Adenosine
   Adenosine [boundary] <=> Adenosine [cytosol]

29. t_AMP
   AMP [boundary] <=> AMP [cytosol]

30. t_Amylotriose
   Amylotriose [boundary] <=> Amylotriose [cytosol]

31. t_BIOT
   BIOT [boundary] <=> BIOT [cytosol]

32. t_Cytidine
   Cytidine [boundary] <=> Cytidine [cytosol]

33. t_DAlanine
   D-Alanine [boundary] <=> D-Alanine [cytosol]

34. t_Deoxyadenosine
   Deoxyadenosine [boundary] <=> Deoxyadenosine [cytosol]

35. t_Deoxyguanosine
   Deoxyguanosine [boundary] <=> Deoxyguanosine [cytosol]

36. t_Deoxyinosine
   Deoxyinosine [boundary] <=> Deoxyinosine [cytosol]

37. t_Deoxyuridine
   Deoxyuridine [boundary] <=> Deoxyuridine [cytosol]

38. t_DRibose
   D-Ribose [boundary] <=> D-Ribose [cytosol]

39. t_Glycerol
   Glycerol [boundary] <=> Glycerol [cytosol]

40. t_GSH
   GSH [boundary] <=> GSH [cytosol]

41. t_Guanine
   Guanine [boundary] <=> Guanine [cytosol]

42. t_H2S2O3
   H2S2O3 [boundary] <=> H2S2O3 [cytosol]

43. t_Heme
   Heme [boundary] <=> Heme [cytosol]

44. t_Homocysteine
   Homocysteine [boundary] <=> Homocysteine [cytosol]

45. t_HYXN
   HYXN [boundary] <=> HYXN [cytosol]

46. t_Inosine
   Inosine [boundary] <=> Inosine [cytosol]

47. t_LACT
   LACT [boundary] <=> LACT [cytosol]

48. t_LAlanine
   L-Alanine [boundary] <=> L-Alanine [cytosol]

49. t_LArginine
   L-Arginine [boundary] <=> L-Arginine [cytosol]

50. t_LAsparagine
   L-Asparagine [boundary] <=> L-Asparagine [cytosol]

51. t_LAspartate
   L-Aspartate [boundary] <=> L-Aspartate [cytosol]

52. t_LCysteine
   L-Cysteine [boundary] <=> L-Cysteine [cytosol]

53. t_LGlutamate
   L-Glutamate [boundary] <=> L-Glutamate [cytosol]

54. t_LGlutamine
   L-Glutamine [boundary] <=> L-Glutamine [cytosol]

55. t_LHistidine
   L-Histidine [boundary] <=> L-Histidine [cytosol]

56. t_LInositol
   L-Inositol [boundary] <=> L-Inositol [cytosol]

57. t_LIsoleucine
   L-Isoleucine [boundary] <=> L-Isoleucine [cytosol]

58. t_LLeucine
   L-Leucine [boundary] <=> L-Leucine [cytosol]

59. t_LLysine
   L-Lysine [boundary] <=> L-Lysine [cytosol]

60. t_LMethionine
   L-Methionine [boundary] <=> L-Methionine [cytosol]

61. t_LPhenylalanine
   L-Phenylalanine [boundary] <=> L-Phenylalanine [cytosol]

62. t_LThreonine
   L-Threonine [boundary] <=> L-Threonine [cytosol]

63. t_LTryptophan
   L-Tryptophan [boundary] <=> L-Tryptophan [cytosol]

64. t_LTyrosine
   L-Tyrosine [boundary] <=> L-Tyrosine [cytosol]

65. t_LValine
   L-Valine [boundary] <=> L-Valine [cytosol]

66. t_Maltose
   Maltose [boundary] <=> Maltose [cytosol]

67. t_Niacin
   Niacin [boundary] <=> Niacin [cytosol]

68. t_Ornithine
   Ornithine [boundary] <=> Ornithine [cytosol]

69. t_PPi
   PPi [boundary] <=> PPi [cytosol]

70. t_Pyridoxol
   Pyridoxol [boundary] <=> Pyridoxol [cytosol]

71. t_XAN
   XAN [boundary] <=> XAN [cytosol]

72. t_5Deoxyadenosine
   5'-Deoxyadenosine [boundary] <=> 5'-Deoxyadenosine [cytosol]

73. t_Acetoacetate
   Acetoacetate [boundary] <=> Acetoacetate [cytosol]

74. t_BET
   BET [boundary] <=> BET [cytosol]

75. t_Calomide
   Calomide [boundary] <=> Calomide [cytosol]

76. t_Cbl
   Cbl [boundary] <=> Cbl [cytosol]

77. t_Citrate
   Citrate [boundary] <=> Citrate [cytosol]

78. t_CysGly
   Cys-Gly [boundary] <=> Cys-Gly [cytosol]

79. t_Glycine
   Glycine [boundary] <=> Glycine [cytosol]

80. t_Glycolaldehyde
   Glycolaldehyde [boundary] <=> Glycolaldehyde [cytosol]

81. t_LProline
   L-Proline [boundary] <=> L-Proline [cytosol]

82. t_Maltohexaose
   Maltohexaose [boundary] <=> Maltohexaose [cytosol]

83. t_NAcetylDglucosamine
   N-Acetyl-D-glucosamine [boundary] <=> N-Acetyl-D-glucosamine [cytosol]

84. t_PM
   PM [boundary] <=> PM [cytosol]

85. t_Putrescine
   Putrescine [boundary] <=> Putrescine [cytosol]

86. t_Pyridoxal
   Pyridoxal [boundary] <=> Pyridoxal [cytosol]

87. t_Riboflavin
   Riboflavin [boundary] <=> Riboflavin [cytosol]

88. t_Spermidine
   Spermidine [boundary] <=> Spermidine [cytosol]

89. t_Sucrose
   Sucrose [boundary] <=> Sucrose [cytosol]

90. t_Thiamin
   Thiamin [boundary] <=> Thiamin [cytosol]

91. t_Uracil
   Uracil [boundary] <=> Uracil [cytosol]

92. t_Uridine
   Uridine [boundary] <=> Uridine [cytosol]

93. t_Mn2+
   Mn2+ [boundary] <=> Mn2+ [cytosol]

94. t_Fumarate
   Fumarate [boundary] <=> Fumarate [cytosol]

95. t_Oxidized glutathione
   Oxidized glutathione [boundary] <=> Oxidized glutathione [cytosol]

96. t_Adenine
   Adenine [boundary] <=> Adenine [cytosol]

97. t_Nicotinamide
   Nicotinamide [boundary] <=> Nicotinamide [cytosol]

98. t_Co2+
   Co2+ [boundary] <=> Co2+ [cytosol]

99. t_D-Glutamate
   D-Glutamate [boundary] <=> D-Glutamate [cytosol]

100. t_Chorismate
   Chorismate [boundary] <=> Chorismate [cytosol]

101. t_Folate
   Folate [boundary] <=> Folate [cytosol]

102. t_Siroheme
   Siroheme [boundary] <=> Siroheme [cytosol]

103. t_Menaquinone 7
   Menaquinone 7 [boundary] <=> Menaquinone 7 [cytosol]

104. NADH dehydrogenase (menaquinone-7 & 4 protons), EC 1.6.5.3
   NADH [cytosol] + 5 H+ [cytosol] + Menaquinone 7 [cytosol] => NAD [cytosol] + mql7 [cytosol] + 4 H+ [extracellularC]

105. NADH dehydrogenase (Menaquinone 7 & 2 protons)
   NADH [cytosol] + 3 H+ [cytosol] + Menaquinone 7 [cytosol] => NAD [cytosol] + mql7 [cytosol] + 2 H+ [extracellularC]

106. t_2-Demethylmenaquinone 8
   2-Demethylmenaquinone 8 [boundary] <=> 2-Demethylmenaquinone 8 [cytosol]

107. NADH dehydrogenase (demethylmenaquinone-8 & 3 protons) (periplasm), EC 1.6.5.3
   NADH [cytosol] + 2-Demethylmenaquinone 8 [cytosol] + H+ [extracellularC] => NAD [cytosol] + 2-Demethylmenaquinol 8 [cytosol]

108. NADH dehydrogenase (demethylmenaquinone-8 & 2.8 protons), EC 1.6.5.3
   NADH [cytosol] + 3.8 H+ [cytosol] + 2-Demethylmenaquinone 8 [cytosol] => NAD [cytosol] + 2-Demethylmenaquinol 8 [cytosol] + 2.8 H+ [extracellularC]

109. t_Menaquinone 8
   Menaquinone 8 [boundary] <=> Menaquinone 8 [cytosol]

110. NADH dehydrogenase (menaquinone-8 & 3 protons) (periplasm), EC 1.6.5.3
   NADH [cytosol] + 4 H+ [cytosol] + Menaquinone 8 [cytosol] => NAD [cytosol] + Menaquinol 8 [cytosol] + 3 H+ [extracellularC]

111. NADH dehydrogenase (menaquinone-8 & 2 protons), EC 1.6.5.3
   NADH [cytosol] + 3 H+ [cytosol] + Menaquinone 8 [cytosol] => NAD [cytosol] + Menaquinol 8 [cytosol] + 2 H+ [extracellularC]

112. t_Ubiquinone-8
   Ubiquinone-8 [boundary] <=> Ubiquinone-8 [cytosol]

113. t_2-Oxobutyrate
   2-Oxobutyrate [boundary] <=> 2-Oxobutyrate [cytosol]

114. t_3MOP
   3MOP [boundary] <=> 3MOP [cytosol]

115. t_Glycerol-3-phosphate
   Glycerol-3-phosphate [boundary] <=> Glycerol-3-phosphate [cytosol]

116. t_H+
   H+ [boundary] <=> H+ [cytosol]

117. t_indol
   indol [boundary] <=> indol [cytosol]

118. t_Nicotinamide ribonucleotide
   Nicotinamide ribonucleotide [boundary] <=> Nicotinamide ribonucleotide [cytosol]

119. t_PAN
   PAN [boundary] <=> PAN [cytosol]

120. t_Pyridoxal phosphate
   Pyridoxal phosphate [boundary] <=> Pyridoxal phosphate [cytosol]

121. t_Zn2+
   Zn2+ [boundary] <=> Zn2+ [cytosol]

122. t_1,2-Diacyl-sn-glycerol dioctadecanoyl
   1,2-Diacyl-sn-glycerol dioctadecanoyl [boundary] <=> 1,2-Diacyl-sn-glycerol dioctadecanoyl [cytosol]

123. t_meso-2,6-Diaminopimelate
   meso-2,6-Diaminopimelate [boundary] <=> meso-2,6-Diaminopimelate [cytosol]

124. t_L-Serine
   L-Serine [boundary] <=> L-Serine [cytosol]

125. t_D-Fructose
   D-Fructose [boundary] <=> D-Fructose [cytosol]

126. t_beta D-Galactose
   beta D-Galactose [boundary] <=> beta D-Galactose [cytosol]

127. t_L-Fucose
   L-Fucose [boundary] <=> L-Fucose [cytosol]

128. t_Starch
   Starch [boundary] <=> Starch [cytosol]

129. t_octanoate
   octanoate [boundary] <=> octanoate [cytosol]

130. t_Melibiose
   Melibiose [boundary] <=> Melibiose [cytosol]

131. t_Amylose
   Amylose [boundary] <=> Amylose [cytosol]

132. t_Raffinose_Melitose
   Melitose [boundary] <=> Melitose [cytosol]

133. t_Isovaleric_acid
   Isovaleric acid [boundary] <=> Isovaleric acid [cytosol]

134. t_H2O2
   H2O2 [boundary] <=> H2O2 [cytosol]

135. NADH dehydrogenase (ubiquinone-8 & 3 protons) (periplasm), EC 1.6.5.3
   NADH [cytosol] + 4 H+ [cytosol] + Ubiquinone-8 [cytosol] => NAD [cytosol] + Ubiquinol-8 [cytosol] + 3 H+ [extracellularC]

136. NADH:ubiquinone oxidoreductase, EC 1.6.5.3, 1.6.99.3
   QH2 [cytosol] => Q [cytosol] + 2 H+ [extracellularC]

137. NADH dehydrogenase (ubiquinone-8 & 4 protons), EC 1.6.5.3
   NADH [cytosol] + 5 H+ [cytosol] + Ubiquinone-8 [cytosol] => NAD [cytosol] + Ubiquinol-8 [cytosol] + 4 H+ [extracellularC]

138. NADH dehydrogenase (methylmenaquinone-7 & 4 protons), EC 1.6.5.3
   NADH [cytosol] + 5 H+ [cytosol] + methylmenaquinone 7 [cytosol] => NAD [cytosol] + methymenaquinol 7 [cytosol] + 4 H+ [extracellularC]

139. NADH dehydrogenase (ubiquinone-8 & 3.5 protons), EC 1.6.5.3
   NADH [cytosol] + 4.5 H+ [cytosol] + Ubiquinone-8 [cytosol] => NAD [cytosol] + Ubiquinol-8 [cytosol] + 3.5 H+ [extracellularC]

140. t_Sulfite
   Sulfite [boundary] <=> Sulfite [cytosol]

141. t_Nitrogen
   N2 [boundary] <=> N2 [cytosol]

Subsystem: Transport